One subsystem of AGORA2 Campylobacter hominis ATCC BAA 381, a genome-scale metabolic model of Campylobacter hominis ATCC BAA 381, version 2.01: 15 reactions and 9 genes.

1. 1-deoxy-D-xylulose 5-phosphate synthase, EC 4.1.3.37
   Glyceraldehyde 3-phosphate + H+ + Pyruvate → CO2 + 1-deoxy-D-xylulose 5-phosphate  (cytosol)
   Genes: 360107.7.1250.peg

2. 1-deoxy-D-xylulose reductoisomerase, reversible, EC 1.1.1.267
   1-deoxy-D-xylulose 5-phosphate + H+ + NADPH ⇌ 2-C-methyl-D-erythritol 4-phosphate + NADP+  (cytosol)
   Genes: 6666666.58932.peg.122

3. 2-C-methyl-D-erythritol 4-phosphate cytidylyltransferase, EC 2.7.7.60
   2-C-methyl-D-erythritol 4-phosphate + CTP + H+ → 4-(cytidine 5-diphospho)-2-C-methyl-D-erythritol + Diphosphate  (cytosol)
   Genes: 6666666.58932.peg.927

4. 4-(cytidine 5-diphospho)-2-C-methyl-D-erythritol kinase, EC 2.7.1.148
   4-(cytidine 5-diphospho)-2-C-methyl-D-erythritol + ATP → 2-phospho-4-(cytidine 5-diphospho)-2-C-methyl-D-erythritol + ADP + H+  (cytosol)
   Genes: 6666666.58932.peg.1103

5. 2-C-methyl-D-erythritol 2,4-cyclodiphosphate synthase, EC 4.6.1.12
   2-phospho-4-(cytidine 5-diphospho)-2-C-methyl-D-erythritol → 2-C-methyl-D-erythritol 2,4-cyclodiphosphate + CMP  (cytosol)
   Genes: 6666666.58932.peg.927

6. 2C-methyl-D-erythritol 2,4 cyclodiphosphate dehydratase, EC 1.17.7.1
   2-C-methyl-D-erythritol 2,4-cyclodiphosphate + NADH → 1-hydroxy-2-methyl-2-(E)-butenyl 4-diphosphate + H2O + NAD+  (cytosol)
   Genes: 6666666.58932.peg.991

7. 1-hydroxy-2-methyl-2-(E)-butenyl 4-diphosphate reductase (dmpp), EC 1.17.1.2
   1-hydroxy-2-methyl-2-(E)-butenyl 4-diphosphate + H+ + NADH → Dimethylallyl diphosphate + H2O + NAD+  (cytosol)
   Genes: 6666666.58932.peg.484

8. 4-hydroxy-3-methylbut-2-enyl diphosphate reductase (NADP), reversible, EC 1.17.1.2
   1-hydroxy-2-methyl-2-(E)-butenyl 4-diphosphate + H+ + NADPH ⇌ Dimethylallyl diphosphate + H2O + NADP+  (cytosol)
   Genes: 6666666.58932.peg.484

9. 1-hydroxy-2-methyl-2-(E)-butenyl 4-diphosphate reductase (ipdp), EC 1.17.1.2
   1-hydroxy-2-methyl-2-(E)-butenyl 4-diphosphate + H+ + NADH → H2O + Isopentenyl diphosphate + NAD+  (cytosol)
   Genes: 6666666.58932.peg.484

10. geranylgeranyltranstransferase, EC 2.5.1.81
   2-trans,6-trans,10-trans-geranylgeranyl diphosphate(3-) + Isopentenyl diphosphate → all-trans-Pentaprenyl diphosphate + Diphosphate  (cytosol)
   Genes: 6666666.58932.peg.891 or 6666666.58932.peg.203

11. trans-pentaprenyltranstransferase, EC 2.5.1.90
   Isopentenyl diphosphate + all-trans-Pentaprenyl diphosphate → all-trans-Hexaprenyl diphosphate + Diphosphate  (cytosol)
   Genes: 6666666.58932.peg.891 or 6666666.58932.peg.203

12. trans-hexaprenyltranstransferase, EC 2.5.1.30
   all-trans-Hexaprenyl diphosphate + Isopentenyl diphosphate → all-trans-Heptaprenyl diphosphate + Diphosphate  (cytosol)
   Genes: 6666666.58932.peg.891 or 6666666.58932.peg.203

13. all-trans-Heptaprenyltransferase, EC 2.5.1.90
   all-trans-Heptaprenyl diphosphate + Isopentenyl diphosphate → all-trans-Octaprenyl diphosphate + Diphosphate  (cytosol)
   Genes: 6666666.58932.peg.891 or 6666666.58932.peg.203

14. di-trans,poly-cis-Decaprenyl-diphosphate:isopentenyl-diphosphate, EC 2.5.1.31
   7 Isopentenyl diphosphate + trans,trans,cis-Geranylgeranyl diphosphate → 7 Diphosphate + Undecaprenyl diphosphate  (cytosol)
   Genes: 6666666.58932.peg.965

15. isopentenyl-diphosphateNAD(P)+ oxidoreductase, EC 1.17.1.2
   1-hydroxy-2-methyl-2-(E)-butenyl 4-diphosphate + H+ + NADPH → H2O + Isopentenyl diphosphate + NADP+  (cytosol)
   Genes: 6666666.58932.peg.484

Genes: 6666666.58932.peg.1103, 6666666.58932.peg.484, 6666666.58932.peg.122, 360107.7.1250.peg, 6666666.58932.peg.891, 6666666.58932.peg.203, 6666666.58932.peg.965, 6666666.58932.peg.991, 6666666.58932.peg.927

Subsystem: Terpenoid backbone biosynthesis